# Solute transport > channels > magnesium cation transporter (MMgT)

Organism: Panicum hallii
Source: MapMan bin assignment (PLAZA 5.0)

Genes assigned to this bin (1):
- Pahal.3G464100

Identifier: 24.3.13
Parent bin: Solute transport > channels
